D-serine degradation

Organism: Oryza sativa japonica
Source: OryzaCyc PMN 17 (computationally predicted pathway/genome database)

Steps:
1. D-serine => 2-aminoprop-2-enoate + H2O (RXN-15581)
   no enzyme is linked to this step in the database
2. 2-aminoprop-2-enoate => 2-iminopropanoate (RXN-15124; spontaneous)
3. 2-iminopropanoate + H2O => pyruvate + ammonium (EC 3.5.99.10; RXN-15127; spontaneous)
   enzyme: 2-iminobutanoate/2-iminopropanoate deaminase, encoded by Os07g0516200

Genes (1): Os07g0516200

Identifier: PWY0-1535
Pathway class: D-Amino Acid Degradation
Part of: D-serine metabolism
References: PMID 19249065, 1090588, 4574697, 14216615, 16483618, 17937657

Summary:
Supporting evidence for this pathway in Oryza sativa Japonica Group: Enzyme(s) that catalyzes one or more of the key reactions in this pathway were predicted in Oryza sativa Japonica Group. Summary from MetaCyc: D-Amino acids are synthesized by amino acid racemases. In bacteria D-serine is produced by the general-specificity EC 5.1.1.18. Eukaryotes have a serine-specific enzyme, EC 5.1.1.10, [PMID 19249065] (see serine racemization). Many bacterial species, such as Escherichia coli, are able to utilize D-serine as the sole source of arbon and nitrogen for growth [PMID 1090588]. D-serine also has a bacteriostatic effect due to its effect on the biosynthesis of L-serine and pantothenate [PMID 4574697]. Detoxification of D-serine and its utilization as a carbon and nitrogen source are accomplished by a single enzyme, EC 4.3.1.18 [PMID 14216615]. D-serine ammonia-lyase, which is induced by D-serine, catalyzes the deamination of D-serine to form pyruvate and ammonia [PMID 13271312, 14216615, 14216616]. Recently, it has been shown that the ability to utilize and/or detoxify D-serine plays a role in pathogenesis by certain pathogenic bacteria [PMID 12823810, 17088369, 17785472, 19674114]. The vertebrate brain contains significant amounts of D-serine which has a role in N-methyl-D-aspartate receptor function. In the mammalian brain D-serine, produced from L-serine by a bifunctional serine racemase/D-serine dehydratase, is mainly degraded by EC 1.4.3.3. Plants, like mammals, have a bifunctional serine racemase/D-serine dehydratase [PMID 16483618]. In the avian brain D-amino acid oxidase is not expressed and D-serine is degraded by EC 4.3.1.18. In other avian tissues both enzymes are present [PMID 17254537, 21676877]. D-serine dehydratase has also been identified in yeast [PMID 17937657].
